Glycolate biosynthesis in Sphingomonas gellani

Class: Organic acid metabolism. Proteins placed by automatic annotation (unreviewed entries).

Sub-pathway: glycolate from 2-phosphoglycolate
Step 1 of 1: phosphoglycolate phosphatase (EC 3.1.3.18). Genes: SAMN05192583_2595 (A0A1H8FXM8)
  2-phosphoglycolate + H2O = glycolate + phosphate [RHEA:14369]
